AGORA2 Risungbinella massiliensis GD1: Butanoate metabolism
Organism: Risungbinella massiliensis GD1
4 reactions and 10 genes.

1. acyl-CoA dehydrogenase (butanoyl-CoA) (ACOAD1), EC 1.3.8.1
   crotonoyl-CoA(4-) + H+ + NADH <=> Butanoyl-CoA + NAD+  (cytosol)
   Genes: VJ09_RS14690 or VJ09_RS10330 or VJ09_RS12060 or VJ09_RS10335

2. (R)-3-Hydroxybutanoate:NAD+ oxidoreductase (BDH), EC 1.1.1.30
   (R)-3-hydroxybutyrate + NAD+ <=> Acetoacetate + H+ + NADH  (cytosol)
   Genes: VJ09_RS16930 or VJ09_RS06870

3. Hydroxymethylglutaryl-CoA lyase (HMGL), EC 4.1.3.4
   Hydroxymethylglutaryl-CoA => Acetoacetate + Acetyl-CoA  (cytosol)
   Genes: VJ09_RS15115

4. acetoacetyl-CoA reductase reversible (PHPB2i)
   Acetoacetyl-CoA + H+ + NADPH => (S)-3-hydroxybutanoyl-CoA(4-) + NADP+  (cytosol)
   Genes: VJ09_RS00865 or VJ09_RS02080 or VJ09_RS10340